# Protein translocation > peroxisome > importomer translocation system > receptor polyubiquitination system > component Pex2

Organism: Marchantia polymorpha
Source: MapMan bin assignment (PLAZA 5.0)

Genes assigned to this bin (1):
- Mapoly0052s0120

Identifier: 23.4.1.4.1
Parent bin: Protein translocation > peroxisome > importomer translocation system > receptor polyubiquitination system
